Pyridoxal 5'-phosphate salvage in Henriciella mobilis

Class: Cofactor metabolism. Proteins placed by automatic annotation (unreviewed entries).

Sub-pathway: pyridoxal 5'-phosphate from pyridoxine 5'-phosphate
Step 1 of 1: pyridoxal 5'-phosphate synthase (EC 1.4.3.5). Genes: pdxH (D1223_14320, A0A399RET1)
  pyridoxine 5'-phosphate + O2 = pyridoxal 5'-phosphate + H2O2 [RHEA:15149]
  pyridoxamine 5'-phosphate + O2 + H2O = pyridoxal 5'-phosphate + H2O2 + NH4(+) [RHEA:15817]
